Glycogen biosynthesis in Pontibacillus halophilus JSM 076056 = DSM 19796

Class: Glycan biosynthesis. Proteins placed by automatic annotation (unreviewed entries).

Member: glucose-1-phosphate adenylyltransferase (EC 2.7.7.27). Genes: glgC (N781_03440, A0A0A5GHU7)
  alpha-D-glucose 1-phosphate + ATP + H(+) = ADP-alpha-D-glucose + diphosphate [RHEA:12120]
Member: starch synthase (EC 2.4.1.21). Genes: glgA (N781_03430, A0A0A5I6V6)
  [(1->4)-alpha-D-glucosyl](n) + ADP-alpha-D-glucose = [(1->4)-alpha-D-glucosyl](n+1) + ADP + H(+) [RHEA:18189]
Other members. Genes: glgB (N781_03445, A0A0A5GK92)
